# Glycerophospholipid metabolism - Aminobacterium sp. MB27-C1
KEGG pathway amiz00564
Organism: Aminobacterium sp. MB27-C1 (Prokaryotes > Bacteria > Synergistota > Aminobacterium)
Derived from the reference map by orthology, which does not show that the pathway is active here.
Class: Metabolism > Lipid metabolism

Phosphatidylethanolamine (PE) biosynthesis, PA => PS => PE (module M00093, complete in this genome):
1) Phosphatidate => CDP-diacylglycerol. CTP + Phosphatidate <=> Diphosphate + CDP-diacylglycerol (R01799, EC 2.7.7.41). Catalysed by phosphatidate cytidylyltransferase: RBH88_05695.
2) CDP-diacylglycerol => Phosphatidylserine. CDP-diacylglycerol + L-Serine <=> CMP + Phosphatidylserine (R01800, EC 2.7.8.8). Catalysed by CDP-diacylglycerol---serine O-phosphatidyltransferase: pssA (RBH88_09545).
3) Phosphatidylserine => Phosphatidylethanolamine. Phosphatidylserine <=> Phosphatidylethanolamine + CO2 (R02055, EC 4.1.1.65). Catalysed by phosphatidylserine decarboxylase: RBH88_09550.

Further reactions:
- sn-Glycerol 3-phosphate <=> Glycerone phosphate. sn-Glycerol 3-phosphate + NAD+ <=> Glycerone phosphate + NADH + H+ (R00842, EC 1.1.1.94). Catalysed by glycerol-3-phosphate dehydrogenase (NAD(P)+): RBH88_01445.
- 1-Acyl-sn-glycerol 3-phosphate => Phosphatidate. Phosphatidate + CoA <=> 1-Acyl-sn-glycerol 3-phosphate + Acyl-CoA (R02241, EC 2.3.1.51). Catalysed by 1-acyl-sn-glycerol-3-phosphate acyltransferase: RBH88_04685.
- sn-Glycerol 3-phosphate <=> Glycerone phosphate. sn-Glycerol 3-phosphate + NADP+ <=> Glycerone phosphate + NADPH + H+ (R00844, EC 1.1.1.94). Catalysed by glycerol-3-phosphate dehydrogenase (NAD(P)+): RBH88_01445.
- sn-Glycerol 3-phosphate => 1-Acyl-sn-glycerol 3-phosphate. Acyl phosphate + sn-Glycerol 3-phosphate <=> 1-Acyl-sn-glycerol 3-phosphate + Orthophosphate (R12241, EC 2.3.1.275). Catalysed by acyl phosphate:glycerol-3-phosphate acyltransferase: plsY (RBH88_07525).
- CDP-diacylglycerol => Phosphatidylglycerophosphate. CDP-diacylglycerol + sn-Glycerol 3-phosphate <=> CMP + Phosphatidylglycerophosphate (R01801, EC 2.7.8.5). Catalysed by CDP-diacylglycerol---glycerol-3-phosphate 3-phosphatidyltransferase: pgsA (RBH88_02720).
- Phosphatidylglycerophosphate => Phosphatidylglycerol. Phosphatidylglycerophosphate + H2O <=> Phosphatidylglycerol + Orthophosphate (R02029, EC 3.1.3.27). Catalysed by phosphatidylglycerophosphatase A: RBH88_08590.
- Phosphatidylglycerol => Cardiolipin. 2 Phosphatidylglycerol <=> Cardiolipin + Glycerol (R07390, EC 2.7.8.-). Catalysed by cardiolipin synthase A/B: cls (RBH88_05395).

Modules complete in this genome:
- Phosphatidylethanolamine (PE) biosynthesis, PA => PS => PE (M00093)
